Chromatin organisation > nucleosome remodeling > SWI/SNF chromatin remodeling complexes > plant-specific components > component LUH
Capsicum annuum, MapMan bin assignment (PLAZA 5.0)

Identifier: 12.4.1.3.4
Parent bin: Chromatin organisation > nucleosome remodeling > SWI/SNF chromatin remodeling complexes > plant-specific components

Genes assigned to this bin (5):
- CAN.G122.3
- CAN.G199.29
- CAN.G587.65
- CAN.G625.42
- CAN.G771.72
